One subsystem of ecModel_batch (Yeast-Species-GEMs, ec_Eremothecium_sinecaudum_GEM), a genome-scale metabolic model of Eremothecium sinecaudum: 4 reactions and 4 genes.

1. glutamate dehydrogenase (NADP), EC 1.4.1.4
   2-oxoglutarate + ammonium + H+ + NADPH → H2O + L-glutamate + NADP(+)  (cytoplasm)
   Genes: GDH1

2. glutamate dehydrogenase (NAD) (No1)
   H2O + L-glutamate + NAD + 1.1574e-05 prot_A0A0X8HVJ3 → 2-oxoglutarate + ammonium + H+ + NADH  (cytoplasm)
   Genes: GDH2

3. glutamate synthase (NADH2), EC 1.4.1.14
   2-oxoglutarate + H+ + L-glutamine + NADH → 2 L-glutamate + NAD  (cytoplasm)
   Genes: GLT1

4. glutamine synthetase (No1)
   ammonium + ATP + L-glutamate + 5.2709e-06 prot_A0A0X8HWV9 → ADP + H+ + L-glutamine + phosphate  (cytoplasm)
   Genes: GLN1

Subsystem: Nitrogen metabolism